Histidine metabolism in Thermodesulfovibrio thiophilus DSM 17215
Subsystem of EMBL GEMs Thermodesulfovibrio thiophilus DSM 17215, a genome-scale metabolic model of Thermodesulfovibrio thiophilus DSM 17215. It holds 10 reactions and 10 genes.
The model file names no subsystems; reactions are grouped by the subsystem or pathway that their identifiers have in BiGG, VMH, KEGG or MetaCyc, so a group may be only a fragment of its pathway.

reaction | equation | compartment | EC | gene rule | PMID
PRPPS: Phosphoribosylpyrophosphate synthetase | ATP + Alpha-D-Ribose 5-phosphate <-> AMP + H+ + 5-Phospho-alpha-D-ribose 1-diphosphate | cytosol | 2.7.6.1 | WP_028845430.1 or WP_051178959.1 | -
ATPPRT: ATP phosphoribosyltransferase | ATP + 5-Phospho-alpha-D-ribose 1-diphosphate -> Diphosphate + 1-(5-Phosphoribosyl)-ATP | cytosol | 2.4.2.17 | WP_028845402.1 | -
PRATPP: Phosphoribosyl-ATP pyrophosphatase | H2O + 1-(5-Phosphoribosyl)-ATP -> H+ + Diphosphate + 1-(5-Phosphoribosyl)-AMP | cytosol | 3.6.1.31 | WP_028844413.1 | -
PRAMPC: Phosphoribosyl-AMP cyclohydrolase | H2O + 1-(5-Phosphoribosyl)-AMP -> 1-(5-Phosphoribosyl)-5-[(5-phosphoribosylamino)methylideneamino]imidazole-4-carboxamide | cytosol | 3.5.4.19 | WP_028844413.1 | -
PRMICI: 1-(5-phosphoribosyl)-5-[(5-phosphoribosylamino)methylideneamino)imidazole-4-carboxamide isomerase | 1-(5-Phosphoribosyl)-5-[(5-phosphoribosylamino)methylideneamino]imidazole-4-carboxamide <-> 5-[(5-phospho-1-deoxyribulos-1-ylamino)methylideneamino]-1-(5-phosphoribosyl)imidazole-4-carboxamide | cytosol | 5.3.1.16 | WP_028844472.1 | -
IG3PS: Imidazole-glycerol-3-phosphate synthase | L-Glutamine + 5-[(5-phospho-1-deoxyribulos-1-ylamino)methylideneamino]-1-(5-phosphoribosyl)imidazole-4-carboxamide -> 5-Amino-1-(5-Phospho-D-ribosyl)imidazole-4-carboxamide + D-erythro-1-(Imidazol-4-yl)glycerol 3-phosphate + L-Glutamate + H+ | cytosol | 4.1.3.- | WP_028844329.1 and WP_028844463.1 | -
IGPDH: Imidazoleglycerol-phosphate dehydratase | D-erythro-1-(Imidazol-4-yl)glycerol 3-phosphate -> H2O + 3-(Imidazol-4-yl)-2-oxopropyl phosphate | cytosol | 4.2.1.19 | WP_028844182.1 | -
HSTPT: Histidinol-phosphate transaminase | L-Glutamate + 3-(Imidazol-4-yl)-2-oxopropyl phosphate -> 2-Oxoglutarate + L-Histidinol phosphate | cytosol | 2.6.1.9 | WP_051178626.1 | -
HISTP: Histidinol-phosphatase | H2O + L-Histidinol phosphate -> L-Histidinol + Phosphate | cytosol | 3.1.3.15 | WP_028844182.1 | -
HISTD: Histidinol dehydrogenase | H2O + L-Histidinol + 2 NAD+ -> 3 H+ + L-Histidine + 2 NADH | cytosol | 1.1.1.23 | WP_028844974.1 | -

Genes: WP_028845402.1, WP_028844974.1, WP_028844182.1, WP_051178626.1, WP_028844329.1, WP_028844463.1, WP_028844413.1, WP_028844472.1, WP_028845430.1, WP_051178959.1